One subsystem of EMBL GEMs Amycolatopsis taiwanensis DSM 45107, a genome-scale metabolic model of Amycolatopsis taiwanensis DSM 45107: 6 reactions and 3 genes.
The model file names no subsystems; reactions are grouped by the subsystem or pathway that their identifiers have in BiGG, VMH, KEGG or MetaCyc, so a group may be only a fragment of its pathway.

reaction | equation | compartment | EC | gene rule | PMID
D-galactarte transport via proton symport, reversible | D-Galactarate [extracellular space] + H+ [extracellular space] <=> D-Galactarate [cytosol] + H+ [cytosol] | several | - | WP_043842154.1 | -
D-glucarate transport via proton symport, reversible | D-Glucarate [extracellular space] + H+ [extracellular space] <=> D-Glucarate [cytosol] + H+ [cytosol] | several | - | WP_043842154.1 | -
4-aminobutyrate/glutamate antiport | 4-Aminobutanoate [cytosol] + L-Glutamate [extracellular space] <=> L-Glutamate [cytosol] + 4-Aminobutanoate [extracellular space] | several | - | WP_052372985.1 | -
3-hydroxycinnamic acid transport via proton symport, reversible | 3-hydroxycinnamic acid [extracellular space] + H+ [extracellular space] <=> 3-hydroxycinnamic acid [cytosol] + H+ [cytosol] | several | - | WP_052371353.1 | -
3-(3-hydroxyphenyl)propionate transport via proton symport, reversible | 3-(3-hydroxy-phenyl)propionate [extracellular space] + H+ [extracellular space] <=> 3-(3-hydroxy-phenyl)propionate [cytosol] + H+ [cytosol] | several | - | WP_052371353.1 | -
3-phenylpropionate transport via proton symport, reversible | H+ [extracellular space] + Phenylpropanoate [extracellular space] <=> H+ [cytosol] + Phenylpropanoate [cytosol] | several | - | - | -

Subsystem: Putative Transporters